MapMan bin: Protein biosynthesis > mRNA quality control > NMD Nonsense-Mediated Decay > co-effector protein (UPF3)
Species: Miscanthus sinensis
Database: MapMan bin assignment (PLAZA 5.0)
Identifier: 17.3.2.5
Parent bin: Protein biosynthesis > mRNA quality control > NMD Nonsense-Mediated Decay

Genes assigned to this bin (3):
- Misin11G086300
- Misin12G087000
- MisinT498500
